One subsystem of AGORA2 Leptotrichia shahii DSM 19757, a genome-scale metabolic model of Leptotrichia shahii DSM 19757, version 2.01: 8 reactions and 6 genes.
Reactions are grouped by the subsystem they have in other AGORA2 strains.

- chorismate + L-glutamine → anthranilate + L-glutamate + H+ + Pyruvate in the cytoplasm. anthranilate synthase (EC 4.1.3.27), encoded by B031_RS0101285 and B031_RS0101290.
- anthranilate + 5-Phospho-alpha-D-ribose 1-diphosphate → Diphosphate + N-(5-Phospho-D-ribosyl)anthranilate in the cytoplasm. anthranilate phosphoribosyltransferase (EC 2.4.2.18), encoded by B031_RS0101290.
- N-(5-Phospho-D-ribosyl)anthranilate ⇌ 1-(2-Carboxyphenylamino)-1-deoxy-D-ribulose 5-phosphate in the cytoplasm. phosphoribosylanthranilate isomerase (EC 5.3.1.24), encoded by B031_RS0101310.
- 1-(2-Carboxyphenylamino)-1-deoxy-D-ribulose 5-phosphate + H+ → C-(3-Indolyl)-glycerol 3-phosphate + CO2 + H2O in the cytoplasm. indole-3-glycerol-phosphate synthase (EC 4.1.1.48), encoded by B031_RS0101305.
- C-(3-Indolyl)-glycerol 3-phosphate + L-serine → Glyceraldehyde 3-phosphate + H2O + L-tryptophan in the cytoplasm. tryptophan synthase (indoleglycerol phosphate) (EC 4.2.1.20), encoded by B031_RS0101315 and B031_RS0101320.
- C-(3-Indolyl)-glycerol 3-phosphate ⇌ Glyceraldehyde 3-phosphate + Indole in the cytoplasm. (1S,2R)-1-C-(indol-3-yl)glycerol 3-phosphate (EC 4.2.1.20), encoded by B031_RS0101320 and B031_RS0101315.
- Indole + L-serine → H2O + L-tryptophan in the cytoplasm. tryptophan synthase (indole) (EC 4.2.1.122, 4.2.1.20), encoded by B031_RS0101315 and B031_RS0101320.
- chorismate + Ammonium → anthranilate + H2O + H+ + Pyruvate in the cytoplasm. anthranilate synthase 2 (EC 4.1.3.27), encoded by B031_RS0101285 and B031_RS0101290.

Genes: B031_RS0101290, B031_RS0101285, B031_RS0101305, B031_RS0101310, B031_RS0101315, B031_RS0101320

Subsystem: Tryptophan metabolism